Response to heavy metals

Organism: Avena sativa
Source: Plant Reactome R-ASA-9618278; GO: response to abiotic stimulus (GO:0009628)

Inferred computationally, by protein orthology, from the curated rice pathway; names of forms and residue numbers follow that pathway's proteins.

Parent pathway: Responses to stimuli: abiotic stimuli and stresses
Sub-pathways:
- Arsenic uptake and detoxification
- Response to Aluminum stress

Participating genes (sub-pathways included) (36): AVESA.00001b.r3.1Ag0000702, AVESA.00001b.r3.1Ag0000703, AVESA.00001b.r3.1Cg0001347, AVESA.00001b.r3.1Cg0001352, AVESA.00001b.r3.1Dg0000682, AVESA.00001b.r3.1Dg0000683, AVESA.00001b.r3.2Ag0002105, AVESA.00001b.r3.2Cg0000004, AVESA.00001b.r3.2Cg0001265, AVESA.00001b.r3.2Cg0002799, AVESA.00001b.r3.2Dg0000069, AVESA.00001b.r3.2Dg0002032, AVESA.00001b.r3.4Ag0001552, AVESA.00001b.r3.4Ag0002677, AVESA.00001b.r3.4Cg0000206, AVESA.00001b.r3.4Cg0000461, AVESA.00001b.r3.4Cg0000851, AVESA.00001b.r3.4Dg0001891, AVESA.00001b.r3.5Ag0003089, AVESA.00001b.r3.5Cg0002672, AVESA.00001b.r3.5Dg0003115, AVESA.00001b.r3.6Ag0000836, AVESA.00001b.r3.6Ag0001853, AVESA.00001b.r3.6Ag0003020, AVESA.00001b.r3.6Cg0000425, AVESA.00001b.r3.6Cg0000851, AVESA.00001b.r3.6Cg0002765, AVESA.00001b.r3.6Dg0000172, AVESA.00001b.r3.6Dg0000545, AVESA.00001b.r3.6Dg0001529, AVESA.00001b.r3.7Ag0000709, AVESA.00001b.r3.7Ag0001149, AVESA.00001b.r3.7Cg0000744, AVESA.00001b.r3.7Dg0000168, AVESA.00001b.r3.7Dg0002368, AVESA.00001b.r3.7Dg0003438